1-deoxy-D-xylulose 5-phosphate biosynthesis in Romboutsia ilealis

Class: Metabolic intermediate biosynthesis. Proteins placed by automatic annotation (unreviewed entries).

Sub-pathway: 1-deoxy-D-xylulose 5-phosphate from D-glyceraldehyde 3-phosphate and pyruvate
Step 1 of 1: 1-deoxy-D-xylulose-5-phosphate synthase (EC 2.2.1.7). Genes: dxs (CRIB_1908, A0A1V1I4P7)
  D-glyceraldehyde 3-phosphate + pyruvate + H(+) = 1-deoxy-D-xylulose 5-phosphate + CO2 [RHEA:12605]
